1-deoxy-D-xylulose 5-phosphate biosynthesis in Muriicola jejuensis

Class: Metabolic intermediate biosynthesis. Proteins placed by automatic annotation (unreviewed entries).

Sub-pathway: 1-deoxy-D-xylulose 5-phosphate from D-glyceraldehyde 3-phosphate and pyruvate
Step 1 of 1: 1-deoxy-D-xylulose-5-phosphate synthase (EC 2.2.1.7). Genes: dxs (GWK09_04430, A0A6P0UDH2)
  D-glyceraldehyde 3-phosphate + pyruvate + H(+) = 1-deoxy-D-xylulose 5-phosphate + CO2 [RHEA:12605]
